DNA replication in Thermococcus profundus

Class: Genetic information processing. Proteins placed by automatic annotation (unreviewed entries).

Member: ribonucleoside-diphosphate reductase (EC 1.17.4.1). Genes: A3L09_10220 (A0A2Z2MCM3)
  a 2'-deoxyribonucleoside 5'-diphosphate + [thioredoxin]-disulfide + H2O = a ribonucleoside 5'-diphosphate + [thioredoxin]-dithiol [RHEA:23252]
